Pathway: Aminoacyl-tRNA biosynthesis - Mangrovimonas cancribranchiae
KEGG pathway mcaa00970
Organism: Mangrovimonas cancribranchiae (Prokaryotes > Bacteria > Bacteroidota > Mangrovimonas)
The steps and any description are KEGG's general ones. This genome's genes are matched to them by orthology.
Only part of this genome's gene assignments is listed here.
Class: Genetic Information Processing > Translation

[Reactions]
* L-Tyrosine => L-Tyrosyl-tRNA(Tyr). ATP + L-Tyrosine + tRNA(Tyr) <=> AMP + Diphosphate + L-Tyrosyl-tRNA(Tyr) (R02918, EC 6.1.1.1). Catalysed by tyrosyl-tRNA synthetase: tyrS (R3L15_00805).
* L-Alanine => L-Alanyl-tRNA. ATP + L-Alanine + tRNA(Ala) <=> AMP + Diphosphate + L-Alanyl-tRNA (R03038, EC 6.1.1.7). Catalysed by alanyl-tRNA synthetase: alaS (R3L15_09290).
* L-Arginine => L-Arginyl-tRNA(Arg). ATP + L-Arginine + tRNA(Arg) <=> AMP + Diphosphate + L-Arginyl-tRNA(Arg) (R03646, EC 6.1.1.19). Catalysed by arginyl-tRNA synthetase: argS (R3L15_03085).
* L-Asparagine => L-Asparaginyl-tRNA(Asn). ATP + L-Asparagine + tRNA(Asn) <=> AMP + Diphosphate + L-Asparaginyl-tRNA(Asn) (R03648, EC 6.1.1.22). Catalysed by asparaginyl-tRNA synthetase: asnS (R3L15_11785).
* L-Cysteine => L-Cysteinyl-tRNA(Cys). ATP + L-Cysteine + tRNA(Cys) <=> AMP + Diphosphate + L-Cysteinyl-tRNA(Cys) (R03650, EC 6.1.1.16). Catalysed by cysteinyl-tRNA synthetase: cysS (R3L15_03300).
* L-Histidine => L-Histidyl-tRNA(His). ATP + L-Histidine + tRNA(His) <=> AMP + Diphosphate + L-Histidyl-tRNA(His) (R03655, EC 6.1.1.21). Catalysed by histidyl-tRNA synthetase: hisS (R3L15_04180).
* L-Isoleucine => L-Isoleucyl-tRNA(Ile). ATP + L-Isoleucine + tRNA(Ile) <=> AMP + Diphosphate + L-Isoleucyl-tRNA(Ile) (R03656, EC 6.1.1.5). Catalysed by isoleucyl-tRNA synthetase: ileS (R3L15_00110).
* L-Leucine => L-Leucyl-tRNA. ATP + L-Leucine + tRNA(Leu) <=> AMP + Diphosphate + L-Leucyl-tRNA (R03657, EC 6.1.1.4). Catalysed by leucyl-tRNA synthetase: leuS (R3L15_00730).
* L-Lysine => L-Lysyl-tRNA. ATP + L-Lysine + tRNA(Lys) <=> AMP + Diphosphate + L-Lysyl-tRNA (R03658, EC 6.1.1.6). Catalysed by lysyl-tRNA synthetase, class II: lysS (R3L15_02425).
* L-Methionine => L-Methionyl-tRNA. ATP + L-Methionine + tRNA(Met) <=> AMP + Diphosphate + L-Methionyl-tRNA (R03659, EC 6.1.1.10). Catalysed by methionyl-tRNA synthetase: metG (R3L15_12200).
* L-Methionyl-tRNA + 10-Formyltetrahydrofolate <=> Tetrahydrofolate + N-Formylmethionyl-tRNA (R03940, EC 2.1.2.9). Catalysed by methionyl-tRNA formyltransferase: fmt (R3L15_04455).
* L-Phenylalanine => L-Phenylalanyl-tRNA(Phe). ATP + L-Phenylalanine + tRNA(Phe) <=> AMP + Diphosphate + L-Phenylalanyl-tRNA(Phe) (R03660, EC 6.1.1.20). Catalysed by phenylalanyl-tRNA synthetase alpha chain: pheS (R3L15_14040); phenylalanyl-tRNA synthetase beta chain: pheT (R3L15_07180).
* L-Proline => L-Prolyl-tRNA(Pro). ATP + L-Proline + tRNA(Pro) <=> AMP + Diphosphate + L-Prolyl-tRNA(Pro) (R03661, EC 6.1.1.15). Catalysed by prolyl-tRNA synthetase: proS (R3L15_03325).
* L-Serine => L-Seryl-tRNA(Ser). ATP + L-Serine + tRNA(Ser) <=> AMP + Diphosphate + L-Seryl-tRNA(Ser) (R03662, EC 6.1.1.11). Catalysed by seryl-tRNA synthetase: serS (R3L15_12080).
* L-Threonine => L-Threonyl-tRNA(Thr). ATP + L-Threonine + tRNA(Thr) <=> AMP + Diphosphate + L-Threonyl-tRNA(Thr) (R03663, EC 6.1.1.3). Catalysed by threonyl-tRNA synthetase: thrS (R3L15_07590).
* L-Tryptophan => L-Tryptophanyl-tRNA(Trp). ATP + L-Tryptophan + tRNA(Trp) <=> AMP + Diphosphate + L-Tryptophanyl-tRNA(Trp) (R03664, EC 6.1.1.2). Catalysed by tryptophanyl-tRNA synthetase: trpS (R3L15_13065).
* L-Aspartate => L-Aspartyl-tRNA(Asp). tRNA(Asp) + L-Aspartate + ATP <=> L-Aspartyl-tRNA(Asp) + Diphosphate + AMP (R05577, EC 6.1.1.12). Catalysed by aspartyl-tRNA synthetase: aspS (R3L15_11895).
* L-Glutamate => L-Glutamyl-tRNA(Glu). tRNA(Glu) + L-Glutamate + ATP <=> L-Glutamyl-tRNA(Glu) + Diphosphate + AMP (R05578, EC 6.1.1.17). Catalysed by glutamyl-tRNA synthetase: gltX (R3L15_13440).
* L-Serine => L-Seryl-tRNA(Sec). ATP + L-Serine + tRNA(Sec) <=> AMP + Diphosphate + L-Seryl-tRNA(Sec) (R08218, EC 6.1.1.11). Catalysed by seryl-tRNA synthetase: serS.

[Other genes on the map]
* R3L15_00925: tRNA-Asp [K14221]
